Organism: Aureliella helgolandensis. Proteins placed by automatic annotation (unreviewed entries).

Sub-pathway: formate from formaldehyde (H(4)MPT route)
Step 3 of 5: methenyltetrahydromethanopterin cyclohydrolase (EC 3.5.4.27). Genes: mch (Q31a_62590, A0A518GGZ1)
  5,10-methenyl-5,6,7,8-tetrahydromethanopterin + H2O = N(5)-formyl-5,6,7,8-tetrahydromethanopterin + H(+) [RHEA:19053]
Step 4 of 5: formylmethanofuran--tetrahydromethanopterin N-formyltransferase (EC 2.3.1.101). Genes: fhcD_1 (Q31a_04500, A0A518G0N5)
  N-formylmethanofuran + 5,6,7,8-tetrahydromethanopterin + H(+) = N(5)-formyl-5,6,7,8-tetrahydromethanopterin + methanofuran [RHEA:18061]

Pathway: formaldehyde degradation (one-carbon metabolism) in Aureliella helgolandensis.
